# Protein export - Oleispira antarctica
KEGG pathway oai03060
Organism: Oleispira antarctica (Prokaryotes > Bacteria > other Gammaproteobacteria > Oleispira)
Derived from the reference map by orthology, which does not show that the pathway is active here.
Class: Genetic Information Processing > Folding, sorting and degradation

The protein export is the active transport of proteins from the cytoplasm to the exterior of the cell, or to the periplasmic compartment in Gram-negative bacteria. The sec dependent pathway is the general protein export system that transports newly synthesized proteins into or across the cell membrane. The translocation channel is formed from a conserved trimeric membrane protein complex, called the Sec61/SecY complex. The twin-arginine translocation (Tat) pathway is another protein transport system that transports folded proteins in bacteria, archaea, and chloroplasts. Many Tat systems comprise three functionally different membrane proteins, TatA, TatB, and TatC, but TatA and TatE seem to have overlapping functions, with TatA having by far the more important role.

Genes:
  ftsY (OLEAN_C00560): putative Signal recognition particle receptor [K03110]
  secE (OLEAN_C02310): Membrane protein SecE, protein translocase subunit [K03073]
  secY (OLEAN_C02640): Membrane protein SecY, protein translocase subunit [K03076]
  secB (OLEAN_C03540): Chaperone SecB, protein translocase subunit [K03071]
  lspA (OLEAN_C05840): Lipoprotein signal peptidase [K03101; EC 3.4.23.36]
  OLEAN_C13670: Signal recognition particle protein, subunit SRP54 [K03106; EC 3.6.5.4]
  lepB (OLEAN_C21490): Signal peptidase I [K03100; EC 3.4.21.89]
  secF (OLEAN_C29080): Membrane protein SecF, protein translocase subunit [K03074]
  secD (OLEAN_C29090): Protein-export membrane protein SecD [K03072]
  yajC (OLEAN_C29100): membrane protein YajC [K03210]
  secA (OLEAN_C29990): ATPase SecA, protein translocase subunit [K03070; EC 7.4.2.8]
  secG (OLEAN_C32840): Membrane protein SecG, protein translocase subunit [K03075]
  tatA (OLEAN_C33120): Integral membrane protein TatA [K03116]
  tatB (OLEAN_C33130): Integral membrane protein TatB [K03117]
  tatC (OLEAN_C33140): Integral membrane protein TatC [K03118]
  OLEAN_C39170: Protein YidC [K03217]
